Organism: Saccharum spontaneum
Source: MapMan bin assignment (PLAZA 5.0)

Genes assigned to this bin (3):
- Sspon.01G0000190-1A
- Sspon.01G0000190-1P
- Sspon.01G0000190-2D

MapMan bin: Coenzyme metabolism > tetrahydrofolate metabolism > tetrahydrofolate deformylase (PURU)
Identifier: 7.5.9
Parent bin: Coenzyme metabolism > tetrahydrofolate metabolism
